Butanoate metabolism in Yersinia frederiksenii ATCC 33641
Subsystem of AGORA2 Yersinia frederiksenii ATCC 33641, a genome-scale metabolic model of Yersinia frederiksenii ATCC 33641, version 2.01. It holds 6 reactions and 9 genes.

- (S)-3-hydroxybutanoyl-CoA(4-) ⇌ (R)-3-hydroxybutanoyl-CoA(4-) in the cytosol. (S)-3-Hydroxybutanoyl-coa[c] 3-epimerase (EC 5.1.2.3), encoded by (g.1009.peg.1819 or g.1009.peg.4007) or (g.1009.peg.1819 or g.1009.peg.4007).
- Acetoacetyl-CoA + Acetate ⇌ Acetoacetate + Acetyl-CoA in the cytosol. Acetyl-CoA:acetoacetyl-CoA transferase, reversible (EC 2.8.3.8), encoded by (g.1009.peg.2564 or g.1009.peg.3021 or g.1009.peg.3900) and (g.1009.peg.2702 or g.1009.peg.3021 or g.1009.peg.3798).
- Acetate + Butanoyl-CoA ⇌ Acetyl-CoA + Butyrate in the cytosol. Acetyl-CoA:butyrate-CoA transferase, reversible (EC 2.8.3.8), encoded by (g.1009.peg.3021 or g.1009.peg.3798 or g.1009.peg.2702) and (g.1009.peg.3021 or g.1009.peg.3900 or g.1009.peg.2564).
- (S)-2-Acetolactate + H+ → (R)-Acetoin + CO2 in the cytosol. acetolactate decarboxylase (EC 4.1.1.5), encoded by g.1009.peg.540.
- crotonoyl-CoA(4-) + H+ + NADH ⇌ Butanoyl-CoA + NAD+ in the cytosol. acyl-CoA dehydrogenase (butanoyl-CoA) (EC 1.3.8.1), encoded by g.1009.peg.1760.
- H+ + trans-Hex-2-enoyl-CoA + NADH ⇌ Hexanoyl-CoA (n-C6:0CoA) + NAD+ in the cytosol. acyl-CoA dehydrogenase (hexanoyl-CoA) (EC 1.3.8.1), encoded by g.1009.peg.1760.

Genes: g.1009.peg.1819, g.1009.peg.4007, g.1009.peg.2564, g.1009.peg.3021, g.1009.peg.3900, g.1009.peg.2702, g.1009.peg.3798, g.1009.peg.540, g.1009.peg.1760